Terpenoid backbone biosynthesis - Helicobacter pullorum
KEGG pathway hpul00900
Organism: Helicobacter pullorum (Prokaryotes > Bacteria > Campylobacterota > Helicobacter)
Projected from a reference pathway through KEGG orthologs, so not all of it need apply to this organism.
Only part of this genome's gene assignments is listed here.
Class: Metabolism > Metabolism of terpenoids and polyketides

## C5 isoprenoid biosynthesis, non-mevalonate pathway (module M00096, partly present)
Step 1: D-Glyceraldehyde 3-phosphate + Pyruvate <=> 1-Deoxy-D-xylulose 5-phosphate. Pyruvate + D-Glyceraldehyde 3-phosphate <=> 1-Deoxy-D-xylulose 5-phosphate + CO2 (R05636, EC 2.2.1.7). Catalysed by 1-deoxy-D-xylulose-5-phosphate synthase: dxs (NCTC13154_01203).
Step 2: 1-Deoxy-D-xylulose 5-phosphate => 2-C-Methyl-D-erythritol 4-phosphate. 2-C-Methyl-D-erythritol 4-phosphate + NADP+ <=> 1-Deoxy-D-xylulose 5-phosphate + NADPH + H+ (R05688, EC 1.1.1.267). Catalysed by 1-deoxy-D-xylulose-5-phosphate reductoisomerase: dxr (NCTC13154_00272).
Step 3: 2-C-Methyl-D-erythritol 4-phosphate => 4-(Cytidine 5'-diphospho)-2-C-methyl-D-erythritol. 2-C-Methyl-D-erythritol 4-phosphate + CTP <=> 4-(Cytidine 5'-diphospho)-2-C-methyl-D-erythritol + Diphosphate (R05633, EC 2.7.7.60). Catalysed by 2-C-methyl-D-erythritol 4-phosphate cytidylyltransferase / 2-C-methyl-D-erythritol 2,4-cyclodiphosphate synthase: ispDF (NCTC13154_01087).
Step 4: 4-(Cytidine 5'-diphospho)-2-C-methyl-D-erythritol => 2-Phospho-4-(cytidine 5'-diphospho)-2-C-methyl-D-erythritol. Reaction R05634.
Step 5: 2-Phospho-4-(cytidine 5'-diphospho)-2-C-methyl-D-erythritol => 2-C-Methyl-D-erythritol 2,4-cyclodiphosphate. 2-Phospho-4-(cytidine 5'-diphospho)-2-C-methyl-D-erythritol <=> 2-C-Methyl-D-erythritol 2,4-cyclodiphosphate + CMP (R05637, EC 4.6.1.12). Catalysed by 2-C-methyl-D-erythritol 4-phosphate cytidylyltransferase / 2-C-methyl-D-erythritol 2,4-cyclodiphosphate synthase: ispDF.
Step 6: 2-C-Methyl-D-erythritol 2,4-cyclodiphosphate => 1-Hydroxy-2-methyl-2-butenyl 4-diphosphate. 2-C-Methyl-D-erythritol 2,4-cyclodiphosphate + 2 Reduced ferredoxin <=> 1-Hydroxy-2-methyl-2-butenyl 4-diphosphate + H2O + 2 Oxidized ferredoxin (R08689, EC 1.17.7.1). Catalysed by (E)-4-hydroxy-3-methylbut-2-enyl-diphosphate synthase: gcpE (NCTC13154_01410). Alternatively: 1-Hydroxy-2-methyl-2-butenyl 4-diphosphate + H2O + Oxidized flavodoxin <=> 2-C-Methyl-D-erythritol 2,4-cyclodiphosphate + Reduced flavodoxin (R10859, EC 1.17.7.3). Catalysed by (E)-4-hydroxy-3-methylbut-2-enyl-diphosphate synthase: gcpE.
Step 7: 1-Hydroxy-2-methyl-2-butenyl 4-diphosphate => Isopentenyl diphosphate. 1-Hydroxy-2-methyl-2-butenyl 4-diphosphate + 2 Reduced ferredoxin + 2 H+ <=> Isopentenyl diphosphate + 2 Oxidized ferredoxin + H2O (R05884, EC 1.17.7.4). Catalysed by 4-hydroxy-3-methylbut-2-en-1-yl diphosphate reductase: lytB (NCTC13154_00409).
Step 8: Isopentenyl diphosphate <=> Dimethylallyl diphosphate. Reaction R01123.

## C10-C20 isoprenoid biosynthesis, bacteria (module M00364, partly present)
Step 1: Dimethylallyl diphosphate + Isopentenyl diphosphate => Geranyl diphosphate. Dimethylallyl diphosphate + Isopentenyl diphosphate <=> Diphosphate + Geranyl diphosphate (R01658, EC 2.5.1.1). Catalysed by farnesyl diphosphate synthase: ispA (NCTC13154_01029).
Step 2: Geranyl diphosphate + Isopentenyl diphosphate => trans,trans-Farnesyl diphosphate. Geranyl diphosphate + Isopentenyl diphosphate <=> Diphosphate + trans,trans-Farnesyl diphosphate (R02003, EC 2.5.1.10). Catalysed by farnesyl diphosphate synthase: ispA.
Step 3: trans,trans-Farnesyl diphosphate + Isopentenyl diphosphate => Geranylgeranyl diphosphate. Reaction R02061.

## Further reactions
- trans-Anhydromevalonate 5-phosphate => Isopentenyl phosphate. trans-Anhydromevalonate 5-phosphate <=> Isopentenyl phosphate + CO2 (R12895, EC 4.1.1.126). Catalysed by flavin prenyltransferase: pad1 (NCTC13154_01301).
- 1-Hydroxy-2-methyl-2-butenyl 4-diphosphate => Dimethylallyl diphosphate. Dimethylallyl diphosphate + 2 Oxidized ferredoxin + H2O <=> 1-Hydroxy-2-methyl-2-butenyl 4-diphosphate + 2 Reduced ferredoxin + 2 H+ (R08210, EC 1.17.7.4). Catalysed by 4-hydroxy-3-methylbut-2-en-1-yl diphosphate reductase: lytB.
- trans,trans-Farnesyl diphosphate => di-trans,poly-cis-Undecaprenyl diphosphate. trans,trans-Farnesyl diphosphate + 8 Isopentenyl diphosphate <=> di-trans,poly-cis-Undecaprenyl diphosphate + 8 Diphosphate (R06447, EC 2.5.1.31). Catalysed by undecaprenyl diphosphate synthase: uppS (NCTC13154_00159).
- trans,trans-Farnesyl diphosphate => all-trans-Octaprenyl diphosphate. trans,trans-Farnesyl diphosphate + 5 Isopentenyl diphosphate <=> all-trans-Octaprenyl diphosphate + 5 Diphosphate (R09248, EC 2.5.1.90). Catalysed by octaprenyl-diphosphate synthase: ispB (NCTC13154_01418).
